Ether lipid biosynthesis in Ancylostoma ceylanicum

Class: Glycerolipid metabolism. Proteins placed by automatic annotation (unreviewed entries).

Member: alkylglycerone-phosphate synthase (EC 2.5.1.26). Genes: Acey_s0008.g128 (Y032_0008g128, A0A016VJA2), ANCCEY_08432 (A0A0D6LK65), ANCCEY_08431 (A0A0D6LKI0)
  a long chain fatty alcohol + a 1-acylglycerone 3-phosphate = a 1-O-alkylglycerone 3-phosphate + a long-chain fatty acid + H(+) [RHEA:36171]
